AGORA2 Aliivibrio fischeri MJ11: CoA synthesis
Organism: Aliivibrio fischeri MJ11
10 reactions and 9 genes.

- apoprotein + Coenzyme A -> acyl carrier protein + proton + adenosine 3,5-bismonophosphate(4-) in the cytosol. acyl-carrier protein synthase (EC 2.7.8.7), encoded by Aliivibrio_fischeri_MJ11__.RAST.CDS.2127.
- 3-methyl-2-oxobutanoate + Water + 5,10-Methylenetetrahydrofolate -> 2-Dehydropantoate + 5,6,7,8-Tetrahydrofolate in the cytosol. 3-methyl-2-oxobutanoate hydroxymethyltransferase (EC 2.1.2.11), encoded by Aliivibrio_fischeri_MJ11__.RAST.CDS.2212.
- 2-Dehydropantoate + proton + Nicotinamide adenine dinucleotide phosphate - reduced <-> Nicotinamide adenine dinucleotide phosphate + (R)-Pantoate in the cytosol. 2 dehydropantoate 2 reductase (EC 1.1.1.169), encoded by Aliivibrio_fischeri_MJ11__.RAST.CDS.2561 or Aliivibrio_fischeri_MJ11__.RAST.CDS.713.
- beta-alanine + ATP + (R)-Pantoate -> AMP + proton + (R)-Pantothenate + Diphosphate in the cytosol. pantothenate synthase (EC 6.3.2.1), encoded by Aliivibrio_fischeri_MJ11__.RAST.CDS.2213.
- ATP + (R)-Pantothenate -> D-4-Phosphopantothenate + ADP + proton in the cytosol. Pantothenate Kinase (EC 2.7.1.33), encoded by Aliivibrio_fischeri_MJ11__.RAST.CDS.2459.
- D-4-Phosphopantothenate + ATP + L-cysteine -> N-((R)-4-Phosphopantothenoyl)-L-cysteine + AMP + proton + Diphosphate in the cytosol. Phosphopantothenate-Cysteine Ligase (EC 6.3.2.-, 6.3.2.5), encoded by Aliivibrio_fischeri_MJ11__.RAST.CDS.122.
- N-((R)-4-Phosphopantothenoyl)-L-cysteine + proton -> Carbon dioxide + Pantetheine 4-phosphate in the cytosol. Phosphopantothenoylcysteine Decarboxylase (EC 4.1.1.36), encoded by Aliivibrio_fischeri_MJ11__.RAST.CDS.122 and Aliivibrio_fischeri_MJ11__.RAST.CDS.122.
- ATP + proton + Pantetheine 4-phosphate -> Dephospho-CoA + Diphosphate in the cytosol. Phosphopantetheine Adenylyltransferase (Ec 2.7.7.3), encoded by Aliivibrio_fischeri_MJ11__.RAST.CDS.130.
- ATP + Dephospho-CoA -> ADP + Coenzyme A + proton in the cytosol. Dephospho Coenzyme A Kinase (EC 2.7.1.24), encoded by Aliivibrio_fischeri_MJ11__.RAST.CDS.2231.
- D-4-Phosphopantothenate + CTP + L-cysteine -> N-((R)-4-Phosphopantothenoyl)-L-cysteine + CMP + proton + Diphosphate in the cytosol. (R)-4-Phosphopantothenate:L-Cysteine Ligase Ec:6.3.2.5, encoded by Aliivibrio_fischeri_MJ11__.RAST.CDS.122.